4-hydroxyphenylacetate degradation in Geopseudomonas guangdongensis

Class: Aromatic compound metabolism. Proteins placed by automatic annotation (unreviewed entries).

Other members. Genes: SAMN05216580_0503 (A0A1H2ED12)
